Organism: Agromyces protaetiae. Proteins placed by automatic annotation (unreviewed entries).

Sub-pathway: AMP from ADP
Step 1 of 1: adenylate kinase (EC 2.7.4.3). Genes: adk (ET445_07250, A0A4P6FH12)
  AMP + ATP = 2 ADP [RHEA:12973]

Sub-pathway: AMP from adenine
Step 1 of 1: adenine phosphoribosyltransferase (EC 2.4.2.7). Genes: apt (ET445_05380, A0A4P6FQQ3)
  AMP + diphosphate = 5-phospho-alpha-D-ribose 1-diphosphate + adenine [RHEA:16609]

Pathway: AMP biosynthesis via salvage pathway (purine metabolism) in Agromyces protaetiae.
